# Multi-process regulation > Rop-GTPase regulatory system > RopGEF guanine nucleotide exchange factor activities

Organism: Setaria viridis
Source: MapMan bin assignment (PLAZA 5.0)

Multi-process regulation > Rop-GTPase regulatory system > RopGEF guanine nucleotide exchange factor activities > exchange factor (PRONE) (11):
- LOC117834613 (rop guanine nucleotide exchange factor 14)
- LOC117836514 (rop guanine nucleotide exchange factor 3)
- LOC117843758 (rop guanine nucleotide exchange factor 3)
- LOC117845269 (rop guanine nucleotide exchange factor 1)
- LOC117848633 (rop guanine nucleotide exchange factor 9)
- LOC117848810 (rop guanine nucleotide exchange factor 7)
- LOC117856877 (rop guanine nucleotide exchange factor 7)
- LOC117856970 (rop guanine nucleotide exchange factor 9)
- LOC117857426 (rop guanine nucleotide exchange factor 12)
- LOC117863459 (rop guanine nucleotide exchange factor 12)
- LOC117863759 (rop guanine nucleotide exchange factor 3)

Multi-process regulation > Rop-GTPase regulatory system > RopGEF guanine nucleotide exchange factor activities > exchange factor (DHR2) (1):
- LOC117836688 (guanine nucleotide exchange factor SPIKE 1)

Multi-process regulation > Rop-GTPase regulatory system > RopGEF guanine nucleotide exchange factor activities > exchange factor (SWAP70) (2):
- LOC117840273 (uncharacterized LOC117840273)
- LOC117845262 (uncharacterized LOC117845262)

Identifier: 27.4.3
Parent bin: Multi-process regulation > Rop-GTPase regulatory system
Child terms with annotated genes: Multi-process regulation > Rop-GTPase regulatory system > RopGEF guanine nucleotide exchange factor activities > exchange factor (PRONE) (11); Multi-process regulation > Rop-GTPase regulatory system > RopGEF guanine nucleotide exchange factor activities > exchange factor (DHR2) (1); Multi-process regulation > Rop-GTPase regulatory system > RopGEF guanine nucleotide exchange factor activities > exchange factor (SWAP70) (2)
